# Cell wall organisation > hemicellulose > xylan > biosynthesis > xylosyltransferase activities > xylosyltransferase (IRX14)

Organism: Ananas comosus
Source: MapMan bin assignment (PLAZA 5.0)

Genes assigned to this bin (2):
- Aco011476
- Aco020527

Identifier: 21.2.2.1.3.3
Parent bin: Cell wall organisation > hemicellulose > xylan > biosynthesis > xylosyltransferase activities
